Organism: Plasmopara halstedii. Proteins placed by automatic annotation (unreviewed entries).

Sub-pathway: acetoacetate from (S)-3-hydroxy-3-methylglutaryl-CoA
Step 1 of 1: hydroxymethylglutaryl-CoA lyase (EC 4.1.3.4). Genes: A0A0P1ANY8
  (3S)-3-hydroxy-3-methylglutaryl-CoA = acetoacetate + acetyl-CoA [RHEA:24404]

Pathway: (S)-3-hydroxy-3-methylglutaryl-CoA degradation (metabolic intermediate metabolism) in Plasmopara halstedii.
